MapMan bin: RNA biosynthesis > RNA polymerase II-dependent transcription > RNA polymerase-II phosphorylation/dephosphorylation > group-II phosphatase
Species: Tarenaya hassleriana
Database: MapMan bin assignment (PLAZA 5.0)
Identifier: 15.3.2.3
Parent bin: RNA biosynthesis > RNA polymerase II-dependent transcription > RNA polymerase-II phosphorylation/dephosphorylation

Genes assigned to this bin (2):
- THA.LOC104816771
- THA.LOC104816865
